L-homocysteine biosynthesis in Effusibacillus dendaii

Class: Amino-acid biosynthesis. Proteins placed by automatic annotation (unreviewed entries).

Sub-pathway: L-homocysteine from S-adenosyl-L-homocysteine
Step 1 of 1: adenosylhomocysteinase (EC 3.13.2.1). Genes: ahcY (skT53_21870, A0A7I8DD42)
  S-adenosyl-L-homocysteine + H2O = L-homocysteine + adenosine [RHEA:21708]
